FMN biosynthesis in Halobacillus locisalis

Class: Cofactor biosynthesis. Proteins placed by automatic annotation (unreviewed entries).

Sub-pathway: FMN from riboflavin (ATP route)
Step 1 of 1: riboflavin kinase (EC 2.7.1.26); FAD synthase (EC 2.7.7.2). Genes: H0266_04025 (A0A838CQ29), H0266_17100 (A0A838CXE8)
  riboflavin + ATP = FMN + ADP + H(+) [RHEA:14357]
  FMN + ATP + H(+) = FAD + diphosphate [RHEA:17237]
